MapMan bin: Protein homeostasis > ubiquitin-proteasome system > 26S proteasome > 20S core particle > beta-type components > component beta type-5
Species: Capsicum annuum
Database: MapMan bin assignment (PLAZA 5.0)
Identifier: 19.2.5.1.2.5
Parent bin: Protein homeostasis > ubiquitin-proteasome system > 26S proteasome > 20S core particle > beta-type components

Genes assigned to this bin (1):
- CAN.G694.91
